Organism: Mesohalobacter halotolerans. Proteins placed by automatic annotation (unreviewed entries).

Sub-pathway: IMP from 5-formamido-1-(5-phospho-D-ribosyl)imidazole-4-carboxamide
Step 1 of 1: IMP cyclohydrolase (EC 3.5.4.10); phosphoribosylaminoimidazolecarboxamide formyltransferase (EC 2.1.2.3). Genes: purH (FCN74_02840, A0A4U5TT55)
  IMP + H2O = 5-formamido-1-(5-phospho-D-ribosyl)imidazole-4-carboxamide [RHEA:18445]
  (6R)-10-formyltetrahydrofolate + 5-amino-1-(5-phospho-beta-D-ribosyl)imidazole-4-carboxamide = 5-formamido-1-(5-phospho-D-ribosyl)imidazole-4-carboxamide + (6S)-5,6,7,8-tetrahydrofolate [RHEA:22192]

Sub-pathway: N(1)-(5-phospho-D-ribosyl)glycinamide from 5-phospho-alpha-D-ribose 1-diphosphate
Step 2 of 2: phosphoribosylamine--glycine ligase (EC 6.3.4.13). Genes: purD (FCN74_01165, A0A4U5TT86)
  5-phospho-beta-D-ribosylamine + glycine + ATP = N(1)-(5-phospho-beta-D-ribosyl)glycinamide + ADP + phosphate + H(+) [RHEA:17453]

Sub-pathway: N(2)-formyl-N(1)-(5-phospho-D-ribosyl)glycinamide from N(1)-(5-phospho-D-ribosyl)glycinamide (10-formyl THF route)
Step 1 of 1: phosphoribosylglycinamide formyltransferase 1 (EC 2.1.2.2). Genes: purN (FCN74_01265, A0A4V6ALJ2)
  N(1)-(5-phospho-beta-D-ribosyl)glycinamide + (6R)-10-formyltetrahydrofolate = N(2)-formyl-N(1)-(5-phospho-beta-D-ribosyl)glycinamide + (6S)-5,6,7,8-tetrahydrofolate + H(+) [RHEA:15053]

Sub-pathway: 5-amino-1-(5-phospho-D-ribosyl)imidazole from N(2)-formyl-N(1)-(5-phospho-D-ribosyl)glycinamide
Step 1 of 2: phosphoribosylformylglycinamidine synthase (EC 6.3.5.3). Genes: purL (FCN74_08215, A0A4U5TQJ3)
  N(2)-formyl-N(1)-(5-phospho-beta-D-ribosyl)glycinamide + L-glutamine + ATP + H2O = 2-formamido-N(1)-(5-O-phospho-beta-D-ribosyl)acetamidine + L-glutamate + ADP + phosphate + H(+) [RHEA:17129]
Step 2 of 2: phosphoribosylformylglycinamidine cyclo-ligase (EC 6.3.3.1). Genes: FCN74_07165 (A0A4U5TU32)
  2-formamido-N(1)-(5-O-phospho-beta-D-ribosyl)acetamidine + ATP = 5-amino-1-(5-phospho-beta-D-ribosyl)imidazole + ADP + phosphate + H(+) [RHEA:23032]

Sub-pathway: 5-amino-1-(5-phospho-D-ribosyl)imidazole-4-carboxylate from 5-amino-1-(5-phospho-D-ribosyl)imidazole (N5-CAIR route)
Step 1 of 2: 5-(carboxyamino)imidazole ribonucleotide synthase (EC 6.3.4.18). Genes: purK (FCN74_08565, A0A4V6ALB9)
  5-amino-1-(5-phospho-beta-D-ribosyl)imidazole + hydrogencarbonate + ATP = 5-carboxyamino-1-(5-phospho-D-ribosyl)imidazole + ADP + phosphate + 2 H(+) [RHEA:19317]
Step 2 of 2: 5-(carboxyamino)imidazole ribonucleotide mutase (EC 5.4.99.18). Genes: purE (FCN74_01545, A0A4U5TS63)
  5-carboxyamino-1-(5-phospho-D-ribosyl)imidazole + H(+) = 5-amino-1-(5-phospho-D-ribosyl)imidazole-4-carboxylate [RHEA:13193]

Sub-pathway: 5-amino-1-(5-phospho-D-ribosyl)imidazole-4-carboxamide from 5-amino-1-(5-phospho-D-ribosyl)imidazole-4-carboxylate
Step 1 of 2: phosphoribosylaminoimidazolesuccinocarboxamide synthase (EC 6.3.2.6). Genes: purC (FCN74_07570, A0A4U5TQH6)
  5-amino-1-(5-phospho-D-ribosyl)imidazole-4-carboxylate + L-aspartate + ATP = (2S)-2-[5-amino-1-(5-phospho-beta-D-ribosyl)imidazole-4-carboxamido]succinate + ADP + phosphate + 2 H(+) [RHEA:22628]

Pathway: IMP biosynthesis via de novo pathway (purine metabolism) in Mesohalobacter halotolerans.
